MapMan bin: Cell cycle organisation > organellar DNA replication > RNA primer removal
Species: Helianthus annuus
Database: MapMan bin assignment (PLAZA 5.0)
Identifier: 13.5.6
Parent bin: Cell cycle organisation > organellar DNA replication
Child terms with annotated genes: Cell cycle organisation > organellar DNA replication > RNA primer removal > plastidial RNA exonuclease (1); Cell cycle organisation > organellar DNA replication > RNA primer removal > mitochondrial RNA exonuclease (1)

Cell cycle organisation > organellar DNA replication > RNA primer removal > plastidial RNA exonuclease (1):
HanXRQChr04g0107411

Cell cycle organisation > organellar DNA replication > RNA primer removal > mitochondrial RNA exonuclease (1):
HanXRQChr14g0432131
